# Cell cycle organisation > mitosis and meiosis > chromosome segregation > prospindle assembly factor (TPX2)

Organism: Lotus japonicus
Source: MapMan bin assignment (PLAZA 5.0)

Genes assigned to this bin (1):
- Lj3g0021800

Identifier: 13.3.2.1
Parent bin: Cell cycle organisation > mitosis and meiosis > chromosome segregation
